Organism: Allomeiothermus silvanus DSM 9946, genome GCF_000092125.1 (Deinococcota); 11 of 11 orthologous groups of one pathway present.

- PrsA, Phosphoribosylpyrophosphate synthetase (COG0462; EC 2.7.6.1): MESIL_RS03895 (WP_013157266.1, 361 aa), MESIL_RS13745 (WP_041652652.1, 313 aa)
- HisG, ATP phosphoribosyltransferase (COG0040; EC 2.4.2.17): MESIL_RS00360 (WP_013156626.1, 206 aa)
- HisI2, Phosphoribosyl-ATP pyrophosphohydrolase (COG0140; EC 3.6.1.31): MESIL_RS10880 (WP_013158582.1, 215 aa)
- HisI1, Phosphoribosyl-AMP cyclohydrolase (COG0139; EC 3.5.4.19): MESIL_RS10880 (WP_013158582.1, 215 aa)
- HisA, Phosphoribosylformimino-5-aminoimidazole carboxamide ribonucleotide (ProFAR) isomerase (COG0106; EC 5.3.1.16): MESIL_RS12820 (WP_013158947.1, 233 aa)
- HisF, Imidazole glycerol-phosphate, synthase subunit (COG0107; EC 4.3.2.10): MESIL_RS10875 (WP_013158581.1, 253 aa)
- HisH, Imidazole glycerol-phosphate synthase, glutamine amidotransferase subunit (COG0118; EC 4.3.2.10): MESIL_RS13125 (WP_041653546.1, 198 aa)
- HisB2, Imidazole glycerol-phosphate dehydratase (COG0131; EC 4.2.1.19): MESIL_RS13135 (WP_013159007.1, 194 aa)
- HisB1/GmhB, Histidinol phosphatase, HAD superfamily (COG0241; EC 3.1.3.15): MESIL_RS01210 (WP_013156789.1, 408 aa)
- HIS2, Histidinol phosphatase, PHP family (COG1387; EC 3.1.3.15): MESIL_RS05720 (WP_013157614.1, 262 aa), MESIL_RS05725 (WP_013157615.1, 532 aa), MESIL_RS09790 (WP_013158376.1, 576 aa)
- HisD, Histidinol dehydrogenase (COG0141; EC 1.1.1.23): MESIL_RS11880 (WP_013158765.1, 422 aa)

Pathway or system: Histidine biosynthesis.
